Pathway: Mycolic acid biosynthesis - Paenisporosarcina cavernae
KEGG pathway paek00074
Organism: Paenisporosarcina cavernae (Prokaryotes > Bacteria > Bacilli > Paenisporosarcina)
The steps and any description are KEGG's general ones. This genome's genes are matched to them by orthology.
Only part of this genome's gene assignments is listed here.
Class: Metabolism > Lipid metabolism

[Reactions]
- Malonyl-CoA + Acyl-carrier protein => Malonyl-[acyl-carrier protein]. Malonyl-CoA + Acyl-carrier protein <=> CoA + Malonyl-[acyl-carrier protein] (R01626, EC 2.3.1.39). Catalysed by [acyl-carrier-protein] S-malonyltransferase: fabD (D3873_04685).
